Pathway: Steroid hormone biosynthesis - Aphelocoma coerulescens (scrub jay)
KEGG pathway acoe00140
Organism: Aphelocoma coerulescens (scrub jay) (Eukaryotes > Animals > Birds > Passeriformes)
The steps and any description are KEGG's general ones. This genome's genes are matched to them by orthology.
Only part of this genome's gene assignments is listed here.
Class: Metabolism > Lipid metabolism

Steroid hormone biosynthesis, cholesterol => pregnenolone => progesterone (module M00107, complete in this genome):
1) Cholesterol => 20alpha-Hydroxycholesterol. Cholesterol + Oxygen + 2 H+ + 2 Reduced adrenal ferredoxin <=> 20alpha-Hydroxycholesterol + H2O + 2 Oxidized adrenal ferredoxin (R01454, EC 1.14.15.6). Catalysed by cholesterol monooxygenase (side-chain-cleaving): CYP11A1 (138116637).
2) 20alpha-Hydroxycholesterol => 20alpha,22beta-Dihydroxycholesterol. 20alpha-Hydroxycholesterol + Oxygen + 2 Reduced adrenal ferredoxin + 2 H+ <=> 20alpha,22beta-Dihydroxycholesterol + H2O + 2 Oxidized adrenal ferredoxin (R04854, EC 1.14.15.6). Catalysed by cholesterol monooxygenase (side-chain-cleaving): CYP11A1.
3) From the substrate of step 1: Cholesterol => 22(R)-Hydroxycholesterol. Cholesterol + Oxygen + 2 Reduced adrenal ferredoxin + 2 H+ <=> 22(R)-Hydroxycholesterol + H2O + 2 Oxidized adrenal ferredoxin (R02723, EC 1.14.15.6). Catalysed by cholesterol monooxygenase (side-chain-cleaving): CYP11A1.
4) 22(R)-Hydroxycholesterol => 20alpha,22beta-Dihydroxycholesterol. 22(R)-Hydroxycholesterol + Oxygen + 2 Reduced adrenal ferredoxin + 2 H+ <=> 20alpha,22beta-Dihydroxycholesterol + H2O + 2 Oxidized adrenal ferredoxin (R04855, EC 1.14.15.6). Catalysed by cholesterol monooxygenase (side-chain-cleaving): CYP11A1.
5) 20alpha,22beta-Dihydroxycholesterol => Pregnenolone. 20alpha,22beta-Dihydroxycholesterol + Oxygen + 2 Reduced adrenal ferredoxin + 2 H+ <=> 4-Methylpentanal + Pregnenolone + 2 H2O + 2 Oxidized adrenal ferredoxin (R03933, EC 1.14.15.6). Catalysed by cholesterol monooxygenase (side-chain-cleaving): CYP11A1.
6) Pregnenolone <=> Progesterone. Pregnenolone + NAD+ <=> Progesterone + NADH + H+ (R02216, EC 1.1.1.145, 5.3.3.1). Catalysed by 3beta-hydroxy-Delta5-steroid dehydrogenase / steroid Delta-isomerase: 138112257.

C19/C18-Steroid hormone biosynthesis, pregnenolone => androstenedione => estrone (module M00110, complete in this genome):
1) Pregnenolone => 17alpha-Hydroxypregnenolone. Pregnenolone + [Reduced NADPH---hemoprotein reductase] + Oxygen <=> 17alpha-Hydroxypregnenolone + [Oxidized NADPH---hemoprotein reductase] + H2O (R03783, EC 1.14.14.19). Catalysed by steroid 17alpha-monooxygenase / 17alpha-hydroxyprogesterone deacetylase: CYP17A1 (138112855).
2) 17alpha-Hydroxypregnenolone => Dehydroepiandrosterone. 17alpha-Hydroxypregnenolone + [Reduced NADPH---hemoprotein reductase] + Oxygen <=> Dehydroepiandrosterone + Acetate + [Oxidized NADPH---hemoprotein reductase] + H2O (R08517, EC 1.14.14.32). Catalysed by steroid 17alpha-monooxygenase / 17alpha-hydroxyprogesterone deacetylase: CYP17A1.
3) Dehydroepiandrosterone => Androstenedione. Dehydroepiandrosterone + NAD+ <=> Androstenedione + NADH + H+ (R01837, EC 1.1.1.145, 5.3.3.1). Catalysed by 3beta-hydroxy-Delta5-steroid dehydrogenase / steroid Delta-isomerase: 138112257.
4) Androstenedione => 19-Hydroxyandrost-4-ene-3,17-dione. Androstenedione + [Reduced NADPH---hemoprotein reductase] + Oxygen <=> 19-Hydroxyandrost-4-ene-3,17-dione + [Oxidized NADPH---hemoprotein reductase] + H2O (R01840, EC 1.14.14.14). Catalysed by aromatase: CYP19A1 (138116527).
5) 19-Hydroxyandrost-4-ene-3,17-dione => 19-Oxoandrost-4-ene-3,17-dione. 19-Hydroxyandrost-4-ene-3,17-dione + [Reduced NADPH---hemoprotein reductase] + Oxygen <=> 19-Oxoandrost-4-ene-3,17-dione + [Oxidized NADPH---hemoprotein reductase] + 2 H2O (R04759, EC 1.14.14.14). Catalysed by aromatase: CYP19A1.
6) 19-Oxoandrost-4-ene-3,17-dione => Estrone. 19-Oxoandrost-4-ene-3,17-dione + Oxygen + [Reduced NADPH---hemoprotein reductase] <=> Estrone + Formate + [Oxidized NADPH---hemoprotein reductase] + H2O (R02351, EC 1.14.14.14). Catalysed by aromatase: CYP19A1.

C19-Steroid hormone biosynthesis, pregnenolone => testosterone => dihydrotestosterone (module M00976, complete in this genome):
1) Pregnenolone => 17alpha-Hydroxypregnenolone. Reaction R03783 (CYP17A1), as in step 1 of module M00110.
2) 17alpha-Hydroxypregnenolone => Dehydroepiandrosterone. Reaction R08517 (CYP17A1), as in step 2 of module M00110.
3) Dehydroepiandrosterone => Androstenedione. Reaction R01837 (138112257), as in step 3 of module M00110.
4) Androstenedione <=> Testosterone. Testosterone + NAD+ <=> Androstenedione + NADH + H+ (R01836, EC 1.1.1.239). Catalysed by 17beta-estradiol 17-dehydrogenase / 3alpha(17beta)-hydroxysteroid dehydrogenase (NAD+): HSD17B2 (138117042). Alternatively: Testosterone + NADP+ <=> Androstenedione + NADPH + H+ (R01838, EC 1.1.1.64). Catalysed by testosterone 17beta-dehydrogenase (NADP+): HSD17B3 (138103095).
5) Testosterone => Dihydrotestosterone. Dihydrotestosterone + NADP+ <=> Testosterone + NADPH + H+ (R02497, EC 1.3.1.22). Catalysed by 3-oxo-5-alpha-steroid 4-dehydrogenase 1: SRD5A1 (138104846); 3-oxo-5-alpha-steroid 4-dehydrogenase 2: SRD5A2 (138107985); 3-oxo-5-alpha-steroid 4-dehydrogenase 3 / polyprenol reductase: SRD5A3 (138109840).

C21-Steroid hormone biosynthesis, progesterone => cortisol/cortisone (module M00109, complete in this genome):
1) Progesterone => 17alpha-Hydroxyprogesterone. Progesterone + [Reduced NADPH---hemoprotein reductase] + Oxygen <=> 17alpha-Hydroxyprogesterone + [Oxidized NADPH---hemoprotein reductase] + H2O (R02211, EC 1.14.14.19). Catalysed by steroid 17alpha-monooxygenase / 17alpha-hydroxyprogesterone deacetylase: CYP17A1.
2) 17alpha-Hydroxyprogesterone => 11-Deoxycortisol. 17alpha-Hydroxyprogesterone + [Reduced NADPH---hemoprotein reductase] + Oxygen <=> 11-Deoxycortisol + [Oxidized NADPH---hemoprotein reductase] + H2O (R03326, EC 1.14.14.16). Catalysed by steroid 21-monooxygenase: 138121603.
3) 11-Deoxycortisol => Cortisol. 11-Deoxycortisol + 2 Reduced ferredoxin + Oxygen + 2 H+ <=> Cortisol + 2 Oxidized ferredoxin + H2O (R02843, EC 1.14.15.4). Catalysed by steroid 11beta-monooxygenase: 138101691.
4) Cortisol => Cortisone. Cortisol + NAD+ <=> Cortisone + NADH + H+ (R02834, EC 1.1.1.-). Catalysed by corticosteroid 11-beta-dehydrogenase isozyme 2: HSD11B2 (138117021). Alternatively: Cortisol + NADP+ <=> Cortisone + NADPH + H+ (R02836, EC 1.1.1.146). Catalysed by corticosteroid 11-beta-dehydrogenase isozyme 1: 138098791, 138098841, HSD11B1L (138099838).

C19-Steroid hormone biosynthesis (androgen backdoor pathway), pregnenolone => androsterone => dihydrotestosterone (module M00977, partly present):
1) Pregnenolone => 17alpha-Hydroxypregnenolone. Reaction R03783 (CYP17A1), as in step 1 of module M00110.
2) 17alpha-Hydroxypregnenolone <=> 17alpha-Hydroxyprogesterone. 17alpha-Hydroxypregnenolone + NAD+ <=> 17alpha-Hydroxyprogesterone + NADH + H+ (R03327, EC 1.1.1.145, 5.3.3.1). Catalysed by 3beta-hydroxy-Delta5-steroid dehydrogenase / steroid Delta-isomerase: 138112257.
3) 17alpha-Hydroxyprogesterone => 5alpha-Pregnan-17alpha-ol-3,20-dione. 5alpha-Pregnan-17alpha-ol-3,20-dione + NADP+ <=> 17alpha-Hydroxyprogesterone + NADPH + H+ (R13215, EC 1.3.1.22). Catalysed by 3-oxo-5-alpha-steroid 4-dehydrogenase 1: SRD5A1.
4) 5alpha-Pregnan-17alpha-ol-3,20-dione => 5alpha-Pregnane-3alpha,17alpha-diol-20-one. Reaction R13216 or R13217.
5) 5alpha-Pregnane-3alpha,17alpha-diol-20-one => Androsterone. 5alpha-Pregnane-3alpha,17alpha-diol-20-one + [Reduced NADPH---hemoprotein reductase] + Oxygen <=> Androsterone + Acetate + [Oxidized NADPH---hemoprotein reductase] + H2O (R13218, EC 1.14.14.32). Catalysed by steroid 17alpha-monooxygenase / 17alpha-hydroxyprogesterone deacetylase: CYP17A1.
6) Androsterone => Androstan-3alpha,17beta-diol. Androstan-3alpha,17beta-diol + NAD+ <=> Androsterone + NADH + H+ (R13039, EC 1.1.1.-). Catalysed by hydroxysteroid 17beta dehydrogenase 11: 138100625. Alternatively: Androsterone + NADPH + H+ <=> Androstan-3alpha,17beta-diol + NADP+ (R13219, EC 1.1.1.64). Catalysed by testosterone 17beta-dehydrogenase (NADP+): HSD17B3.
7) Androstan-3alpha,17beta-diol <=> Dihydrotestosterone. Androstan-3alpha,17beta-diol + NAD+ <=> Dihydrotestosterone + NADH + H+ (R04330, EC 1.1.1.-). Catalysed by 11-cis-retinol dehydrogenase / 3alpha-hydroxysteroid dehydrogenase: RDH5 (138100958), 138100959.

C21-Steroid hormone biosynthesis, progesterone => corticosterone/aldosterone (module M00108, partly present):
1) Progesterone => 11-Deoxycorticosterone. Progesterone + [Reduced NADPH---hemoprotein reductase] + Oxygen <=> 11-Deoxycorticosterone + [Oxidized NADPH---hemoprotein reductase] + H2O (R02213, EC 1.14.14.16). Catalysed by steroid 21-monooxygenase: 138121603.
2) 11-Deoxycorticosterone => Corticosterone. 11-Deoxycorticosterone + 2 Reduced ferredoxin + Oxygen + 2 H+ <=> Corticosterone + 2 Oxidized ferredoxin + H2O (R03851, EC 1.14.15.4). Catalysed by steroid 11beta-monooxygenase: 138101691.
3) Corticosterone => 18-Hydroxycorticosterone. Reaction R03262.
4) 18-Hydroxycorticosterone => Aldosterone. Reaction R03263.

Further reactions:
- Pregnenolone => 21-Hydroxypregnenolone. Pregnenolone + [Reduced NADPH---hemoprotein reductase] + Oxygen <=> 21-Hydroxypregnenolone + [Oxidized NADPH---hemoprotein reductase] + H2O (R03784, EC 1.14.14.16). Catalysed by steroid 21-monooxygenase: 138121603.
- 21-Hydroxypregnenolone => 11-Deoxycorticosterone. 21-Hydroxypregnenolone + NAD+ <=> 11-Deoxycorticosterone + NADH + H+ (R04163, EC 1.1.1.145, 5.3.3.1). Catalysed by 3beta-hydroxy-Delta5-steroid dehydrogenase / steroid Delta-isomerase: 138112257.
- 11-Deoxycorticosterone => 5alpha-Dihydrodeoxycorticosterone. 11-Deoxycorticosterone + NADPH + H+ <=> 5alpha-Dihydrodeoxycorticosterone + NADP+ (R08954, EC 1.3.1.22). Catalysed by 3-oxo-5-alpha-steroid 4-dehydrogenase 1: SRD5A1; 3-oxo-5-alpha-steroid 4-dehydrogenase 2: SRD5A2; 3-oxo-5-alpha-steroid 4-dehydrogenase 3 / polyprenol reductase: SRD5A3.
- Pregnenolone => 3beta-Hydroxypregn-5-en-20-one sulfate. Pregnenolone + Sulfate <=> 3beta-Hydroxypregn-5-en-20-one sulfate + H2O (R08942, EC 3.1.6.2). Catalysed by steryl-sulfatase: STS (138104603).
- Pregnenolone => 7alpha-Hydroxypregnenolone. Pregnenolone + NADPH + H+ + Oxygen <=> 7alpha-Hydroxypregnenolone + NADP+ + H2O (R08943, EC 1.14.14.29). Catalysed by 25/26-hydroxycholesterol 7alpha-hydroxylase: CYP7B1 (138105171).
- 17alpha-Hydroxypregnenolone => 17alpha,21-Dihydroxypregnenolone. 17alpha-Hydroxypregnenolone + [Reduced NADPH---hemoprotein reductase] + Oxygen <=> 17alpha,21-Dihydroxypregnenolone + [Oxidized NADPH---hemoprotein reductase] + H2O (R04675, EC 1.14.14.16). Catalysed by steroid 21-monooxygenase: 138121603.
- 17alpha,21-Dihydroxypregnenolone => 11-Deoxycortisol. 11-Deoxycortisol + H+ + NADH <=> 17alpha,21-Dihydroxypregnenolone + NAD+ (R04849, EC 1.1.1.145, 5.3.3.1). Catalysed by 3beta-hydroxy-Delta5-steroid dehydrogenase / steroid Delta-isomerase: 138112257.
- 17alpha,21-Dihydroxypregnenolone => 11beta,17alpha,21-Trihydroxypregnenolone. 17alpha,21-Dihydroxypregnenolone + 2 Reduced ferredoxin + Oxygen + 2 H+ <=> 11beta,17alpha,21-Trihydroxypregnenolone + 2 Oxidized ferredoxin + H2O (R04850, EC 1.14.15.4). Catalysed by steroid 11beta-monooxygenase: 138101691.
- 11beta,17alpha,21-Trihydroxypregnenolone => Cortisol. Cortisol + H+ + NADH <=> 11beta,17alpha,21-Trihydroxypregnenolone + NAD+ (R02840, EC 1.1.1.145, 5.3.3.1). Catalysed by 3beta-hydroxy-Delta5-steroid dehydrogenase / steroid Delta-isomerase: 138112257.
- Cortisol => Dihydrocortisol. Dihydrocortisol + NADP+ <=> Cortisol + NADPH + H+ (R02841, EC 1.3.1.3). Catalysed by 3-oxo-5-beta-steroid 4-dehydrogenase: AKR1D1 (138104227).
- 11beta-Hydroxyandrost-4-ene-3,17-dione => Adrenosterone. 11beta-Hydroxyandrost-4-ene-3,17-dione + NADP+ <=> Adrenosterone + NADPH + H+ (R04758, EC 1.1.1.146). Catalysed by corticosteroid 11-beta-dehydrogenase isozyme 1: 138098791, 138098841, HSD11B1L.
- 11beta-Hydroxyandrost-4-ene-3,17-dione => 11beta,17beta-Dihydroxy-4-androsten-3-one. 11beta,17beta-Dihydroxy-4-androsten-3-one + NAD+ <=> 11beta-Hydroxyandrost-4-ene-3,17-dione + NADH + H+ (R08945, EC 1.1.1.62). Catalysed by 17beta-estradiol 17-dehydrogenase: HSD17B1 (138099300); 17beta-estradiol 17-dehydrogenase / very-long-chain 3-oxoacyl-CoA reductase: HSD17B12 (138111419); 17beta-estradiol 17-dehydrogenase / 3alpha(17beta)-hydroxysteroid dehydrogenase (NAD+): HSD17B2; 17beta-estradiol 17-dehydrogenase / 3beta-hydroxysteroid 3-dehydrogenase: HSD17B7 (138113964).
- 11beta-Hydroxyandrost-4-ene-3,17-dione => 11beta,17beta-Dihydroxy-4-androsten-3-one. 11beta,17beta-Dihydroxy-4-androsten-3-one + NADP+ <=> 11beta-Hydroxyandrost-4-ene-3,17-dione + NADPH + H+ (R08980, EC 1.1.1.62). Catalysed by 17beta-estradiol 17-dehydrogenase: HSD17B1; 17beta-estradiol 17-dehydrogenase / very-long-chain 3-oxoacyl-CoA reductase: HSD17B12; 17beta-estradiol 17-dehydrogenase / 3alpha(17beta)-hydroxysteroid dehydrogenase (NAD+): HSD17B2; 17beta-estradiol 17-dehydrogenase / 3beta-hydroxysteroid 3-dehydrogenase: HSD17B7.
- 17alpha-Hydroxyprogesterone => 21-Deoxycortisol. 17alpha-Hydroxyprogesterone + 2 Reduced ferredoxin + Oxygen + 2 H+ <=> 21-Deoxycortisol + 2 Oxidized ferredoxin + H2O (R03329, EC 1.14.15.4). Catalysed by steroid 11beta-monooxygenase: 138101691.
- 21-Deoxycortisol => Cortisol. 21-Deoxycortisol + [Reduced NADPH---hemoprotein reductase] + Oxygen <=> Cortisol + [Oxidized NADPH---hemoprotein reductase] + H2O (R02838, EC 1.14.14.16). Catalysed by steroid 21-monooxygenase: 138121603.
- 21-Deoxycortisol => 11beta-Hydroxyandrost-4-ene-3,17-dione. 21-Deoxycortisol + [Reduced NADPH---hemoprotein reductase] + Oxygen <=> 11beta-Hydroxyandrost-4-ene-3,17-dione + Acetate + [Oxidized NADPH---hemoprotein reductase] + H2O (R13460, EC 1.14.14.32). Catalysed by steroid 17alpha-monooxygenase / 17alpha-hydroxyprogesterone deacetylase: CYP17A1.
- 17alpha-Hydroxyprogesterone => Androstenedione. 17alpha-Hydroxyprogesterone + [Reduced NADPH---hemoprotein reductase] + Oxygen <=> Androstenedione + Acetate + [Oxidized NADPH---hemoprotein reductase] + H2O (R08518, EC 1.14.14.32). Catalysed by steroid 17alpha-monooxygenase / 17alpha-hydroxyprogesterone deacetylase: CYP17A1.
- Androstenedione => 5beta-Androstane-3,17-dione. 5beta-Androstane-3,17-dione + NADP+ <=> H+ + NADPH + Androstenedione (R01835, EC 1.3.1.3). Catalysed by 3-oxo-5-beta-steroid 4-dehydrogenase: AKR1D1.
- Etiocholanolone => Etiocholan-3alpha-ol-17-one 3-glucuronide. Etiocholanolone + UDP-glucuronate <=> Etiocholan-3alpha-ol-17-one 3-glucuronide + UDP (R04352, EC 2.4.1.17). Catalysed by glucuronosyltransferase: 138113452, 138113456.
- Androstenedione => 11beta-Hydroxyandrost-4-ene-3,17-dione. 2 Reduced adrenal ferredoxin + Androstenedione + Oxygen + 2 H+ <=> 11beta-Hydroxyandrost-4-ene-3,17-dione + 2 Oxidized adrenal ferredoxin + H2O (R02725, EC 1.14.15.4). Catalysed by steroid 11beta-monooxygenase: 138101691.
- Androstenedione => 5alpha-Androstane-3,17-dione. 5alpha-Androstane-3,17-dione + NADP+ <=> Androstenedione + NADPH + H+ (R10242, EC 1.3.1.22). Catalysed by 3-oxo-5-alpha-steroid 4-dehydrogenase 1: SRD5A1; 3-oxo-5-alpha-steroid 4-dehydrogenase 2: SRD5A2; 3-oxo-5-alpha-steroid 4-dehydrogenase 3 / polyprenol reductase: SRD5A3.
- 5alpha-Androstane-3,17-dione => Androsterone. Androsterone + NAD+ <=> 5alpha-Androstane-3,17-dione + NADH + H+ (R02476, EC 1.1.1.-). Catalysed by 11-cis-retinol dehydrogenase / 3alpha-hydroxysteroid dehydrogenase: RDH5, 138100959.
- Androsterone => Androsterone glucuronide. Androsterone + UDP-glucuronate <=> Androsterone glucuronide + UDP (R02478, EC 2.4.1.17). Catalysed by glucuronosyltransferase: 138113452, 138113456.
- 5alpha-Androstane-3,17-dione => Dihydrotestosterone. 5alpha-Androstane-3,17-dione + NADPH + H+ <=> Dihydrotestosterone + NADP+ (R13220, EC 1.1.1.64). Catalysed by testosterone 17beta-dehydrogenase (NADP+): HSD17B3.
- Cholesterol => Cholesterol sulfate. Cholesterol + Sulfate <=> Cholesterol sulfate + H2O (R08941, EC 3.1.6.2). Catalysed by steryl-sulfatase: STS.
- 20alpha-Hydroxycholesterol => 17alpha,20alpha-Dihydroxycholesterol. 20alpha-Hydroxycholesterol + [Reduced NADPH---hemoprotein reductase] + Oxygen <=> 17alpha,20alpha-Dihydroxycholesterol + [Oxidized NADPH---hemoprotein reductase] + H2O (R04853, EC 1.14.14.19). Catalysed by steroid 17alpha-monooxygenase / 17alpha-hydroxyprogesterone deacetylase: CYP17A1.
- 17alpha,20alpha-Dihydroxycholesterol => 4-Methylpentanal + 17alpha-Hydroxypregnenolone. 17alpha,20alpha-Dihydroxycholesterol + 2 Oxygen + 4 H+ + 4 Reduced adrenal ferredoxin <=> 17alpha-Hydroxypregnenolone + 4-Methylpentanal + 3 H2O + 4 Oxidized adrenal ferredoxin (R04676, EC 1.14.15.6). Catalysed by cholesterol monooxygenase (side-chain-cleaving): CYP11A1.
- Progesterone => 5alpha-Pregnane-3,20-dione. 5alpha-Pregnane-3,20-dione + NADP+ <=> Progesterone + NADPH + H+ (R02208, EC 1.3.1.22). Catalysed by 3-oxo-5-alpha-steroid 4-dehydrogenase 1: SRD5A1; 3-oxo-5-alpha-steroid 4-dehydrogenase 2: SRD5A2; 3-oxo-5-alpha-steroid 4-dehydrogenase 3 / polyprenol reductase: SRD5A3.
- Allopregnanolone => 5alpha-Pregnane-3alpha,17alpha-diol-20-one. Allopregnanolone + [Reduced NADPH---hemoprotein reductase] + Oxygen <=> 5alpha-Pregnane-3alpha,17alpha-diol-20-one + [Oxidized NADPH---hemoprotein reductase] + H2O (R13213, EC 1.14.14.19). Catalysed by steroid 17alpha-monooxygenase / 17alpha-hydroxyprogesterone deacetylase: CYP17A1.
- 5alpha-Pregnane-3,20-dione => 5alpha-Pregnan-17alpha-ol-3,20-dione. 5alpha-Pregnane-3,20-dione + [Reduced NADPH---hemoprotein reductase] + Oxygen <=> 5alpha-Pregnan-17alpha-ol-3,20-dione + [Oxidized NADPH---hemoprotein reductase] + H2O (R13212, EC 1.14.14.19). Catalysed by steroid 17alpha-monooxygenase / 17alpha-hydroxyprogesterone deacetylase: CYP17A1.
- Progesterone <=> 5beta-Pregnane-3,20-dione. 5beta-Pregnane-3,20-dione + Acceptor <=> Progesterone + Reduced acceptor (R02215, EC 1.3.99.6). Catalysed by 3-oxo-5-beta-steroid 4-dehydrogenase: AKR1D1.
- Progesterone => 11beta-Hydroxyprogesterone. Progesterone + 2 Reduced ferredoxin + Oxygen + 2 H+ <=> 11beta-Hydroxyprogesterone + 2 Oxidized ferredoxin + H2O (R02218, EC 1.14.15.4). Catalysed by steroid 11beta-monooxygenase: 138101691.
- 11beta-Hydroxyprogesterone => Corticosterone. 11beta-Hydroxyprogesterone + [Reduced NADPH---hemoprotein reductase] + Oxygen <=> Corticosterone + [Oxidized NADPH---hemoprotein reductase] + H2O (R03849, EC 1.14.14.16). Catalysed by steroid 21-monooxygenase: 138121603.
- Corticosterone => 11-Dehydrocorticosterone. Corticosterone + NAD+ <=> 11-Dehydrocorticosterone + NADH + H+ (R03847, EC 1.1.1.-). Catalysed by corticosteroid 11-beta-dehydrogenase isozyme 2: HSD11B2.
- Corticosterone => 11-Dehydrocorticosterone. Corticosterone + NADP+ <=> 11-Dehydrocorticosterone + NADPH + H+ (R03848, EC 1.1.1.146). Catalysed by corticosteroid 11-beta-dehydrogenase isozyme 1: 138098791, 138098841, HSD11B1L.
- 11beta-Hydroxyprogesterone => 21-Deoxycortisol. 21-Deoxycortisol + [Oxidized NADPH---hemoprotein reductase] + H2O <=> 11beta-Hydroxyprogesterone + [Reduced NADPH---hemoprotein reductase] + Oxygen (R04852, EC 1.14.14.19). Catalysed by steroid 17alpha-monooxygenase / 17alpha-hydroxyprogesterone deacetylase: CYP17A1.
- Progesterone => 5beta-Pregnane-3,20-dione. Progesterone + NADPH + H+ <=> 5beta-Pregnane-3,20-dione + NADP+ (R02219, EC 1.3.1.3). Catalysed by 3-oxo-5-beta-steroid 4-dehydrogenase: AKR1D1.
- Dehydroepiandrosterone sulfate => Dehydroepiandrosterone. Dehydroepiandrosterone sulfate + H2O <=> Dehydroepiandrosterone + Sulfate (R03404, EC 3.1.6.2). Catalysed by steryl-sulfatase: STS.
- Androstenediol => Testosterone. Testosterone + H+ + NADH <=> Androstenediol + NAD+ (R02499, EC 1.1.1.145, 5.3.3.1). Catalysed by 3beta-hydroxy-Delta5-steroid dehydrogenase / steroid Delta-isomerase: 138112257.
- Testosterone => 5beta-Dihydrotestosterone. 5beta-Dihydrotestosterone + NADP+ <=> Testosterone + NADPH + H+ (R02498, EC 1.3.1.3). Catalysed by 3-oxo-5-beta-steroid 4-dehydrogenase: AKR1D1.
- Testosterone => 19-Hydroxytestosterone. Testosterone + [Reduced NADPH---hemoprotein reductase] + Oxygen <=> 19-Hydroxytestosterone + [Oxidized NADPH---hemoprotein reductase] + H2O (R02501, EC 1.14.14.14). Catalysed by aromatase: CYP19A1.
- 19-Hydroxytestosterone => 19-Oxotestosterone. 19-Hydroxytestosterone + [Reduced NADPH---hemoprotein reductase] + Oxygen <=> 19-Oxotestosterone + [Oxidized NADPH---hemoprotein reductase] + 2 H2O (R04761, EC 1.14.14.14). Catalysed by aromatase: CYP19A1.
- 19-Oxotestosterone => Estradiol-17beta. 19-Oxotestosterone + Oxygen + [Reduced NADPH---hemoprotein reductase] <=> Estradiol-17beta + Formate + [Oxidized NADPH---hemoprotein reductase] + H2O (R03087, EC 1.14.14.14). Catalysed by aromatase: CYP19A1.
- Estradiol-17beta <=> Estrone. Estradiol-17beta + NAD+ <=> Estrone + NADH + H+ (R02352, EC 1.1.1.62). Catalysed by 17beta-estradiol 17-dehydrogenase: HSD17B1; 17beta-estradiol 17-dehydrogenase / very-long-chain 3-oxoacyl-CoA reductase: HSD17B12; 17beta-estradiol 17-dehydrogenase / 3alpha(17beta)-hydroxysteroid dehydrogenase (NAD+): HSD17B2; 17beta-estradiol 17-dehydrogenase / 3beta-hydroxysteroid 3-dehydrogenase: HSD17B7.
- 2-Hydroxyestrone => 2-Methoxyestrone. 2-Hydroxyestrone + S-Adenosyl-L-methionine <=> 2-Methoxyestrone + S-Adenosyl-L-homocysteine (R04762, EC 2.1.1.6). Catalysed by catechol O-methyltransferase: 138114294, COMT (138119061).
- 2-Methoxyestrone => 2-Methoxyestrone 3-glucuronide. 2-Methoxyestrone + UDP-glucuronate <=> 2-Methoxyestrone 3-glucuronide + UDP (R04353, EC 2.4.1.17). Catalysed by glucuronosyltransferase: 138113452, 138113456.
- Estrone => Estrone glucuronide. Estrone + UDP-glucuronate <=> Estrone glucuronide + UDP (R02358, EC 2.4.1.17). Catalysed by glucuronosyltransferase: 138113452, 138113456.
- Estradiol-17beta <=> Estrone. Estradiol-17beta + NADP+ <=> Estrone + NADPH + H+ (R02353, EC 1.1.1.62). Catalysed by 17beta-estradiol 17-dehydrogenase: HSD17B1; 17beta-estradiol 17-dehydrogenase / very-long-chain 3-oxoacyl-CoA reductase: HSD17B12; 17beta-estradiol 17-dehydrogenase / 3alpha(17beta)-hydroxysteroid dehydrogenase (NAD+): HSD17B2; 17beta-estradiol 17-dehydrogenase / 3beta-hydroxysteroid 3-dehydrogenase: HSD17B7.
- Estradiol-17beta => 2-Hydroxyestradiol. Estradiol-17beta + H+ + Oxygen + NADH <=> 2-Hydroxyestradiol + NAD+ + H2O (R03088, EC 1.14.14.1). Catalysed by cytochrome P450 family 1 subfamily B1: CYP1B1 (138108008).
- 2-Hydroxyestradiol => 2-Methoxy-17beta-estradiol. 2-Hydroxyestradiol + S-Adenosyl-L-methionine <=> 2-Methoxy-17beta-estradiol + S-Adenosyl-L-homocysteine (R04764, EC 2.1.1.6). Catalysed by catechol O-methyltransferase: 138114294, COMT.
- 2-Methoxy-17beta-estradiol => 2-Methoxy-estradiol-17beta 3-glucuronide. 2-Methoxy-17beta-estradiol + UDP-glucuronate <=> 2-Methoxy-estradiol-17beta 3-glucuronide + UDP (R04354, EC 2.4.1.17). Catalysed by glucuronosyltransferase: 138113452, 138113456.
- Estriol <=> 16alpha-Hydroxyestrone. Estriol + NAD+ <=> 16alpha-Hydroxyestrone + NADH + H+ (R04681, EC 1.1.1.62). Catalysed by 17beta-estradiol 17-dehydrogenase: HSD17B1; 17beta-estradiol 17-dehydrogenase / very-long-chain 3-oxoacyl-CoA reductase: HSD17B12; 17beta-estradiol 17-dehydrogenase / 3alpha(17beta)-hydroxysteroid dehydrogenase (NAD+): HSD17B2; 17beta-estradiol 17-dehydrogenase / 3beta-hydroxysteroid 3-dehydrogenase: HSD17B7.
- Estriol <=> 16alpha-Hydroxyestrone. Estriol + NADP+ <=> 16alpha-Hydroxyestrone + NADPH + H+ (R04682, EC 1.1.1.62). Catalysed by 17beta-estradiol 17-dehydrogenase: HSD17B1; 17beta-estradiol 17-dehydrogenase / very-long-chain 3-oxoacyl-CoA reductase: HSD17B12; 17beta-estradiol 17-dehydrogenase / 3alpha(17beta)-hydroxysteroid dehydrogenase (NAD+): HSD17B2; 17beta-estradiol 17-dehydrogenase / 3beta-hydroxysteroid 3-dehydrogenase: HSD17B7.
- Estriol => 16-Glucuronide-estriol. UDP-glucuronate + Estriol <=> UDP + 16-Glucuronide-estriol (R04683, EC 2.4.1.17). Catalysed by glucuronosyltransferase: 138113452, 138113456.
- Estradiol-17beta => 2-Hydroxyestradiol. Estradiol-17beta + H+ + Oxygen + NADPH <=> 2-Hydroxyestradiol + NADP+ + H2O (R03090, EC 1.14.14.1). Catalysed by cytochrome P450 family 1 subfamily B1: CYP1B1.
- Estradiol-17beta => Estradiol-17beta 3-glucuronide. Estradiol-17beta + UDP-glucuronate <=> Estradiol-17beta 3-glucuronide + UDP (R03091, EC 2.4.1.17). Catalysed by glucuronosyltransferase: 138113452, 138113456.
- Testosterone => Testosterone glucuronide. Testosterone + UDP-glucuronate <=> Testosterone glucuronide + UDP (R02502, EC 2.4.1.17). Catalysed by glucuronosyltransferase: 138113452, 138113456.
- 16alpha-Hydroxydehydroepiandrosterone => 16alpha-Hydroxyandrost-4-ene-3,17-dione. 16alpha-Hydroxyandrost-4-ene-3,17-dione + H+ + NADH <=> 16alpha-Hydroxydehydroepiandrosterone + NAD+ (R04678, EC 1.1.1.145, 5.3.3.1). Catalysed by 3beta-hydroxy-Delta5-steroid dehydrogenase / steroid Delta-isomerase: 138112257.
- Dehydroepiandrosterone => 7alpha-Hydroxydehydroepiandrosterone. Dehydroepiandrosterone + Oxygen + [Reduced NADPH---hemoprotein reductase] <=> 7alpha-Hydroxydehydroepiandrosterone + [Oxidized NADPH---hemoprotein reductase] + H2O (R08961, EC 1.14.14.23). Catalysed by cholesterol 7alpha-monooxygenase: CYP7A1 (138105138).
- Aldosterone => 11beta,21-Dihydroxy-3,20-oxo-5beta-pregnan-18-al. 11beta,21-Dihydroxy-3,20-oxo-5beta-pregnan-18-al + NADP+ <=> Aldosterone + NADPH + H+ (R03713, EC 1.3.1.3). Catalysed by 3-oxo-5-beta-steroid 4-dehydrogenase: AKR1D1.
- Cortisone => 17alpha,21-Dihydroxy-5beta-pregnane-3,11,20-trione. 17alpha,21-Dihydroxy-5beta-pregnane-3,11,20-trione + NADP+ <=> Cortisone + NADPH + H+ (R02893, EC 1.3.1.3). Catalysed by 3-oxo-5-beta-steroid 4-dehydrogenase: AKR1D1.
- Tetrahydrocorticosterone => 3alpha,21-Dihydroxy-5beta-pregnane-11,20-dione. Tetrahydrocorticosterone + NADP+ <=> 3alpha,21-Dihydroxy-5beta-pregnane-11,20-dione + NADPH + H+ (R04840, EC 1.1.1.146). Catalysed by corticosteroid 11-beta-dehydrogenase isozyme 1: 138098791, 138098841, HSD11B1L.

Other genes on the map:
- DHRS11 (138120540): 17beta-estradiol 17-dehydrogenase / 3beta-hydroxysteroid 3-dehydrogenase [K22970; EC 1.1.1.62, 1.1.1.270]

Modules complete in this genome:
- Steroid hormone biosynthesis, cholesterol => pregnenolone => progesterone (M00107)
- C21-Steroid hormone biosynthesis, progesterone => cortisol/cortisone (M00109)
- C19/C18-Steroid hormone biosynthesis, pregnenolone => androstenedione => estrone (M00110)
- C19-Steroid hormone biosynthesis, pregnenolone => testosterone => dihydrotestosterone (M00976)
